EMBL GEMs Chlorobaculum limnaeum DSM 1677: genome-scale metabolic model of Chlorobaculum limnaeum DSM 1677
Built automatically with CarveMe from the RefSeq genome (Machado et al. 2018, PMID 30192979).

The model has 1402 reactions, 1069 metabolites and 565 genes. Metabolites by compartment: cytosol 756, periplasm 178, extracellular space 135.
The model file names no subsystems; reactions are grouped by the subsystem or pathway that their identifiers have in BiGG, VMH, KEGG or MetaCyc, so a group may be only a fragment of its pathway.

Subsystems (reactions, genes):
- Exchange and demand reactions: 136, 0
- Glycerophospholipid metabolism: 129, 15
- Cofactor and Prosthetic Group Biosynthesis: 117, 85
- Cell Envelope Biosynthesis: 108, 39
- Transport, Inner Membrane: 99, 28
- Nucleotide Salvage Pathway: 77, 31
- Lipopolysaccharide Biosynthesis / Recycling: 71, 30
- Transport, Outer Membrane Porin: 59, 4
- Transport: 40, 27
- Alternate Carbon Metabolism: 37, 36
- Murein Recycling: 32, 11
- Inorganic Ion Transport and Metabolism: 30, 24
- Arginine and proline metabolism: 27, 21
- Transport, Outer Membrane: 26, 7
- Purine and Pyrimidine Biosynthesis: 22, 24
- Tyrosine, Tryptophan, and Phenylalanine Metabolism: 22, 23
- Transport, extracellular: 21, 13
- Methionine Metabolism: 20, 11
- Glycolysis / Gluconeogenesis: 18, 19
- Membrane Lipid Metabolism: 14, 15
- Valine, leucine, and isoleucine metabolism: 14, 10
- Folate Metabolism: 14, 10
- Reactions with no subsystem: 13, 12
- Threonine and Lysine Metabolism: 13, 13
- Murein Biosynthesis: 12, 6
- Citric Acid Cycle: 11, 13
- Oxidative Phosphorylation: 11, 12
- Pentose phosphate pathway: 11, 10
- Histidine metabolism: 10, 10
- Membrane Metabolism: 9, 0
- Pyruvate metabolism: 8, 9
- Cysteine Metabolism: 8, 16
- 4 hydroxyphenylacetate catabolism: 7, 2
- Energy Metabolism: 7, 5
- Lysine metabolism: 6, 4
- Amino acids and related molecules: 6, 4
- Glycine and Serine Metabolism: 6, 5
- Fatty Acid Metabolism: 6, 0
- Vitamins and Cofactor Biosynthesis: 5, 3
- Central Metabolism: 5, 9
- NAD Metabolism: 5, 4
- Nitrogen metabolism: 4, 3
- Coenzymes and prosthetic groups: 4, 3
- Amino Acid Metabolism: 4, 4
- Alanine and Aspartate Metabolism: 4, 5
- Anaplerotic Reactions: 4, 5
- Nucleotides and nucleic acids: 3, 4
- Lysine biosynthesis: 3, 1
- Aromatic Compound degradation: 3, 1
- Butanoate metabolism: 3, 1
- Nucleotide Metabolism: 3, 4
- Fatty acid activation: 3, 3
- Fatty acid synthesis: 3, 2
- Glutamate metabolism: 3, 3
- Aromatic Compounds Degradation, B Ketoadipate pathway: 3, 1
- Tryptophan metabolism: 2, 3
- Membrane bioenergetics: 2, 3
- Pyrimidine metabolism: 2, 2
- Riboflavin metabolism: 2, 1
- Fructose and mannose metabolism: 2, 2
- Glyoxylate and dicarboxylate metabolism: 2, 2
- Nitrite metabolism: 2, 2
- Carbohydrates and related molecules: 2, 0
- Biomass and maintenance functions: 2, 3
- TCA cycle: 2, 1
- Gluconeogenesis: 2, 1
- Respiration: 2, 2
- Sulfur metabolism: 2, 2
- Glycine, serine, alanine, and threonine metabolism: 2, 1
- Ubiquinone and other terpenoid-quinone biosynthesis: 1, 1
- Aminosugars metabolism: 1, 0
- Propanoate metabolism: 1, 1
- Pyruvate Met: 1, 1
- IMP Biosynthesis: 1, 1
- 1 2 Propanediol Catabolism: 1, 1
- Glycine, serine and threonine metabolism: 1, 0
- Other function: 1, 1
- Folate biosynthesis: 1, 2
- Fatty Acid Degradation: 1, 2
- Wood Ljungadhl Pathway: 1, 1
- Respiratory chain: 1, 2
- Putative Transporters: 1, 0
- Glycerolipid metabolism: 1, 1
- Tyrosine metabolism: 1, 1
- Lipids: 1, 2
- Fatty acid elongation: 1, 2
- Channel-type facilitator: 1, 6
- Methylglyoxal Metabolism: 1, 1
- Terpenoid backbone biosynthesis: 1, 1
- Photosynthesis: 1, 1
- Starch and sucrose metabolism: 1, 1
- Other: 1, 0
- Nitrate Reduction Pathway: 1, 0
- Arabinogalactan biosynthesis: 1, 1
- Aromatic Acid Breakdown: 1, 1
- Redox Metabolism: 1, 1
- Alternate Carbon source: 1, 0
- Nucleotides: 1, 1
- Alanine, aspartate and glutamate metabolism: 1, 1
- Sulfur Cysteine and methionine metabolism: 1, 0
- Lipopolysaccharide biosynthesis: 1, 1
- Cofactor and Prosthetic Group Metabolism: 1, 3
- Thiamine metabolism: 1, 0
- Aminosugar metabolism: 1, 1

Biomass reaction Biomass reaction: 0.000215957 10-Formyltetrahydrofolate + 0.497466 L-Alanine + 0.000215957 S-Adenosyl-L-methionine + 0.286451 L-Arginine + 0.233442 L-Asparagine + 0.233442 L-Aspartate + 52.4155 ATP + 0.00504062 Calcium + 0.00504062 Chloride + 0.000557809 Coenzyme A + 9.68419e-05 Co2+ + 0.129292 CTP + 0.000686609 Cu2+ + 0.0886878 L-Cysteine + 0.0253397 DATP + 0.0261638 DCTP + 0.0261638 DGTP + 0.0253397 DTTP + 0.000215957 Flavin adenine dinucleotide oxidized + 0.00650293 Fe2+ + 0.00756142 Fe3+ + 0.254849 L-Glutamine + 0.254849 L-Glutamate + 0.59329 Glycine + 0.208303 GTP + 47.0666 H2O + 0.0917461 L-Histidine + 0.281354 L-Isoleucine + 0.189029 Potassium + 0.436303 L-Leucine + 0.332324 L-Lysine + 0.148832 L-Methionine + 0.00840103 Magnesium + 0.000215957 5,10-Methylenetetrahydrofolate + 0.000669178 Mn2+ + 9.68419e-05 Menaquinol 8 + 0.00177318 Nicotinamide adenine dinucleotide + 0.000432883 Nicotinamide adenine dinucleotide phosphate + 0.179414 L-Phenylalanine + 0.214074 L-Proline + 0.000215957 Pyridoxal 5'-phosphate + 0.000215957 Riboflavin + 0.208977 L-Serine + 0.004201 Sulfate + 0.000215957 5,6,7,8-Tetrahydrofolate + 0.000215957 Thiamine diphosphate + 0.245675 L-Threonine + 0.0550478 L-Tryptophan + 0.133541 L-Tyrosine + 0.0968419 Undecaprenyl-diphospho-N-acetylmuramoyl-(N-acetylglucosamine)-L-ala-D-glu-meso-2,6-diaminopimeloyl-D-ala-D-ala + 0.139553 UTP + 0.409798 L-Valine + 0.000330231 Zinc => 52.2462 ADP + 52.2462 H+ + 52.242 Phosphate + 0.749462 Diphosphate